Urate degradation in Pedococcus dokdonensis

Class: Purine metabolism. Proteins placed by automatic annotation (unreviewed entries).

Sub-pathway: (S)-allantoin from urate
Step 1 of 3: factor independent urate hydroxylase (EC 1.7.3.3). Genes: SAMN04489867_3381 (A0A1H0UKW9)
  urate + O2 + H2O = 5-hydroxyisourate + H2O2 [RHEA:21368]

Not placed at a step:
Other members. Genes: SAMN04489867_3383 (A0A1H0UKW5)
